# External stimuli response > symbiont > arbuscule branching

Organism: Panicum hallii
Source: MapMan bin assignment (PLAZA 5.0)

External stimuli response > symbiont > arbuscule branching > GRAS transcription factor (RAM1) (1):
Pahal.8G183800

External stimuli response > symbiont > arbuscule branching > RAM1-dependent transcription factor (WRI5) (1):
- Pahal.4G328800

External stimuli response > symbiont > arbuscule branching > transcription factor (RAD1) (2):
Pahal.5G053300, Pahal.8G183800

Identifier: 26.10.2
Parent bin: External stimuli response > symbiont
Child terms with annotated genes: External stimuli response > symbiont > arbuscule branching > GRAS transcription factor (RAM1) (1); External stimuli response > symbiont > arbuscule branching > RAM1-dependent transcription factor (WRI5) (1); External stimuli response > symbiont > arbuscule branching > transcription factor (RAD1) (2)
